Regulon: 338960 targets
Species: Arabidopsis lyrata
Database: PlantRegMap
Method: promoter motif matches that lie in conserved elements or pass the FunTFBS conservation filter

Targets with a functional binding site (FunTFBS) (80):
325917, 329505, 329973, 332722, 350217, 353351, 359205, 470180, 470436, 470824, 471796, 471797, 471910, 473376, 474063, 474095, 474709, 475117, 475162, 476608, 476647, 476803, 477150, 478095, 478178,
478348, 478568, 479029, 479405, 480901, 482484, 483683, 484504, 484524, 485048, 485660, 486704, 486851, 486884, 486997, 487555, 488148, 488202, 488257, 488311, 488476, 489460, 490712, 490852, 491050,
491071, 492125, 492126, 492328, 493912, 494853, 495608, 496358, 496689, 496780, 900198, 903949, 904517, 904771, 914546, 915359, 918785, 919903, 934128, 934840, 934889, 935500, 939531, 939601, 942040,
944510, 944592, 945090, 945589, 946038

Targets with a motif in a conserved element (146):
312221, 312568, 312664, 313993, 314235, 315244, 317774, 318925, 319179, 319376, 319379, 320206, 322202, 324310, 329411, 329506, 331952, 332687, 334537, 351018, 470079, 470596, 470597, 470616, 471898,
472407, 473380, 473823, 473964, 474229, 474694, 474887, 474991, 475585, 475906, 476028, 476053, 476903, 477396, 478294, 478791, 478968, 479152, 479939, 480416, 480851, 480993, 481105, 481115, 481381,
481639, 481966, 482978, 483746, 483755, 483793, 484743, 485801, 485945, 486432, 486516, 486992, 487349, 487492, 488005, 488176, 488300, 488680, 488799, 488871, 490093, 490441, 490693, 490719, 491108,
492332, 493143, 493342, 493820, 494014, 494151, 494659, 494828, 495258, 495923, 496347, 496584, 496922, 496982, 497034, 890460, 891681, 898135, 898576, 899665, 900244, 909718, 911676, 913404, 915224,
917545, 917925, 918918, 920040, 920079, 922438, 925494, 926114, 926257, 927007, 927472, 929155, 930984, 930985, 931009, 931690, 932769, 935260, 935672, 935778, 936547, 936841, 937062, 938381, 938526,
939592, 939859, 940295, 940438, 940592, 942549, 943267, 943614, 944417, 944766, 945357, 945568, 945635, 946158, 946470, 948887, 950165, 950518, 951151, 951353, 951505
